One subsystem of EMBL GEMs Caloranaerobacter ferrireducens DY22619, a genome-scale metabolic model of Caloranaerobacter ferrireducens DY22619: 3 reactions and 3 genes.
The model file names no subsystems; reactions are grouped by the subsystem or pathway that their identifiers have in BiGG, VMH, KEGG or MetaCyc, so a group may be only a fragment of its pathway.

1. Benzoylsuccinyl-CoA thiolase
   CoA + 4 H+ + O-Succinylbenzoyl-CoA <=> Succinyl-CoA + Benzoyl-CoA  (cytosol)

2. Succinyl:4-hydroxybenzoate CoA transferase
   4-Hydroxybenzoate + Succinyl-CoA <=> Succinate + 4 hydroxybenoyl CoA  (cytosol)

3. 4-hydroxybenzoylCoA reducatse
   6 H+ + 4 hydroxybenoyl CoA + Ferredoxin (reduced form 4:2) => H2O + Benzoyl-CoA + Ferredoxin (oxidized form 4:2)  (cytosol)
   Genes: WP_069650890.1 and WP_069650892.1 and WP_069650893.1

Genes: WP_069650890.1, WP_069650892.1, WP_069650893.1

Subsystem: Aromatic Compound degradation